Organism: Neolewinella xylanilytica. Proteins placed by automatic annotation (unreviewed entries).

Sub-pathway: CoA from (R)-pantothenate
Step 1 of 5: pantothenate kinase (EC 2.7.1.33). Genes: coaX (CLV84_3874, A0A2S6I179)
  (R)-pantothenate + ATP = (R)-4'-phosphopantothenate + ADP + H(+) [RHEA:16373]
Step 3 of 5: phosphopantothenoylcysteine decarboxylase (EC 4.1.1.36); phosphopantothenate--cysteine ligase (CTP) (EC 6.3.2.5). Genes: coaBC (CLV84_4226, A0A2S6HZY4)
  N-[(R)-4-phosphopantothenoyl]-L-cysteine + H(+) = (R)-4'-phosphopantetheine + CO2 [RHEA:16793]
  (R)-4'-phosphopantothenate + L-cysteine + CTP = N-[(R)-4-phosphopantothenoyl]-L-cysteine + CMP + diphosphate + H(+) [RHEA:19397]
Step 4 of 5: pantetheine-phosphate adenylyltransferase (EC 2.7.7.3). Genes: coaD (CLV84_2299, A0A2S6I2L9)
  (R)-4'-phosphopantetheine + ATP + H(+) = 3'-dephospho-CoA + diphosphate [RHEA:19801]
Step 5 of 5: dephospho-CoA kinase (EC 2.7.1.24). Genes: coaE (CLV84_3338, A0A2S6I5I1)
  3'-dephospho-CoA + ATP = ADP + CoA + H(+) [RHEA:18245]

Pathway: coenzyme A biosynthesis (cofactor biosynthesis) in Neolewinella xylanilytica.
